TRNA-queuosine biosynthesis in Mycolicibacterium cosmeticum

Class: tRNA modification. Proteins placed by automatic annotation (unreviewed entries).

Member: tRNA-guanosine(34) preQ1 transglycosylase (EC 2.4.2.29). Genes: tgt (BN977_02563, W9AYT7)
  7-aminomethyl-7-carbaguanine + guanosine(34) in tRNA = 7-aminomethyl-7-carbaguanosine(34) in tRNA + guanine [RHEA:24104]
